Organism: Oryza alta
Source: MapMan bin assignment (PLAZA 5.0)

Genes assigned to this bin (2):
- GWHGAZTO049739
- GWHGAZTO096315

MapMan bin: Multi-process regulation > phosphatidylinositol and inositol phosphate system > degradation > phosphatidylinositol 3-phosphate phosphatase (MTM)
Identifier: 27.5.2.6
Parent bin: Multi-process regulation > phosphatidylinositol and inositol phosphate system > degradation
